Formaldehyde assimilation via RuMP pathway in Bacillus velezensis FZB42

Class: One-carbon metabolism. Proteins placed by automatic annotation (unreviewed entries).

Sub-pathway: D-fructose 6-phosphate from D-ribulose 5-phosphate and formaldehyde
Step 1 of 2: 3-hexulose-6-phosphate synthase (EC 4.1.2.43). Genes: hxlA (RBAM_003630, A7Z186)
  D-ribulose 5-phosphate + formaldehyde = D-arabino-hex-3-ulose 6-phosphate [RHEA:25201]
